MapMan bin: Coenzyme metabolism > coenzyme A biosynthesis > phosphopantetheine adenylyl transferase
Species: Chara braunii
Database: MapMan bin assignment (PLAZA 5.0)
Identifier: 7.4.5
Parent bin: Coenzyme metabolism > coenzyme A biosynthesis

Genes assigned to this bin (1):
- CBR_g4476
